A KEGG organism pathway
Organism: Microvirga thermotolerans (Prokaryotes > Bacteria > Alphaproteobacteria > Microvirga)
Projected from a reference pathway through KEGG orthologs, so not all of it need apply to this organism.

Reactions:
L-Glutamate => L-Glutamyl 5-phosphate. ATP + L-Glutamate <=> ADP + L-Glutamyl 5-phosphate (R00239, EC 2.7.2.11). Catalysed by glutamate 5-kinase: GDR74_03305.
L-Glutamyl 5-phosphate => L-Glutamate 5-semialdehyde. L-Glutamate 5-semialdehyde + Orthophosphate + NADP+ <=> L-Glutamyl 5-phosphate + NADPH + H+ (R03313, EC 1.2.1.41). Catalysed by glutamate-5-semialdehyde dehydrogenase: GDR74_03315.

This pathway is Carbapenem biosynthesis - Microvirga thermotolerans.
KEGG pathway mico00332
Class: Metabolism > Biosynthesis of other secondary metabolites

Carbapenems are broad-spectrum beta-lactam antibiotics, which are often considered as the antibiotics of last resort. A naturally occurring carbapenem, thienamycin, was first discovered in Streptomyces cattleya. This diagram shows how a simple carbapenem, carbapenem-3-carboxylate, is synthesized from malonyl-CoA and pyrroline-5-carboxylate. For structurally complex carbapenems, such as thienamycin, olivanic acid, epi-thienamycin and carbapenems of the OA-6129 group, uncertainty remains about the mechanism and timing for the inversion of the C-5 carbapenam bridgehead, the desaturation of the C-2/C-3 bond and the attachment of the C-2 and C-6 side chains.
